Glycerol degradation via glycerol kinase pathway in Glossina pallidipes

Class: Polyol metabolism. Proteins placed by automatic annotation (unreviewed entries).

Other members. Genes: GPAI000366 (A0A1A9Z0K8), GPAI007194 (A0A1A9Z8R3), GPAI013317 (A0A1A9ZFU8), GPAI013327 (A0A1A9ZFV2), GPAI020983 (A0A1A9ZPH6), GPAI030546 (A0A1B0A0C5)
